Organism: Haloferax volcanii DS2. Proteins placed by automatic annotation (unreviewed entries).

Sub-pathway: menaquinol from 1,4-dihydroxy-2-naphthoate
Step 1 of 2: 1,4-dihydroxy-2-naphthoate polyprenyltransferase (EC 2.5.1.74). Genes: menA (HVO_1462, D4GY86)
  an all-trans-polyprenyl diphosphate + 1,4-dihydroxy-2-naphthoate + H(+) = a 2-demethylmenaquinol + CO2 + diphosphate [RHEA:26478]

Not placed at a step:
Member: o-succinylbenzoate synthase (EC 4.2.1.113). Genes: menC (HVO_1461, D4GY84)
  (1R,6R)-6-hydroxy-2-succinyl-cyclohexa-2,4-diene-1-carboxylate = 2-succinylbenzoate + H2O [RHEA:10196]
Member: o-succinylbenzoate--CoA ligase (EC 6.2.1.26). Genes: menE (HVO_1375, D4GXS9)
  2-succinylbenzoate + ATP + CoA = 2-succinylbenzoyl-CoA + AMP + diphosphate [RHEA:17009]
Member: 2-succinyl-5-enolpyruvyl-6-hydroxy-3-cyclohexene-1-carboxylic-acid synthase (EC 2.2.1.9). Genes: menD (HVO_1469, D4GYA1)
  isochorismate + 2-oxoglutarate + H(+) = 5-enolpyruvoyl-6-hydroxy-2-succinyl-cyclohex-3-ene-1-carboxylate + CO2 [RHEA:25593]
Member: 1,4-dihydroxy-2-naphthoyl-CoA synthase (EC 4.1.3.36). Genes: menB (HVO_1465, D4GY93)
  2-succinylbenzoyl-CoA + H(+) = 1,4-dihydroxy-2-naphthoyl-CoA + H2O [RHEA:26562]

Pathway: menaquinone biosynthesis (quinol/quinone metabolism) in Haloferax volcanii DS2.
